One subsystem of Path2Models BMID000000141305, a genome-scale metabolic model of Laccaria bicolor (strain S238N-H82 / ATCC MYA-4686): 14 reactions and 14 genes.
The model assigns no subsystems; reactions are grouped by the KEGG pathway of their KEGG reaction, so a group may be only a fragment of its pathway. Arrows are two-way because the pipeline did not curate directions.

1. ATP:L-aspartate 4-phosphotransferase, EC 2.7.2.4
   ATP + L-aspartate(1-) ⇌ 4-phosphonato-L-aspartic acid(2-) + ADP  (intracellular)
   Genes: LACBIDRAFT_151854 or LACBIDRAFT_255050

2. L-Aspartate-4-semialdehyde:NADP+ oxidoreductase (phosphorylating), EC 1.2.1.11
   H(+) + 4-phosphonato-L-aspartic acid(2-) + NADPH ⇌ L-aspartate 4-semialdehyde + NADP(+) + phosphate  (intracellular)
   Genes: LACBIDRAFT_290875

3. L-Homoserine:NAD+ oxidoreductase, EC 1.1.1.3
   H(+) + NADH(2-) + L-aspartate 4-semialdehyde ⇌ L-homoserine zwitterion + NAD(+)  (intracellular)
   Genes: LACBIDRAFT_238324

4. L-homoserine:NADP+ oxidoreductase, EC 1.1.1.3
   H(+) + L-aspartate 4-semialdehyde + NADPH ⇌ L-homoserine zwitterion + NADP(+)  (intracellular)
   Genes: LACBIDRAFT_238324

5. L-2-Aminoadipate-6-semialdehyde:NAD(P)+ 6-oxidoreductase, EC 1.2.1.31
   H(+) + alpha-Aminoadipoyl-S-acyl enzyme + NADPH ⇌ allysine zwitterion + NADP(+) + Holo-Lys2  (intracellular)
   Genes: LbLYS1 [LACBIDRAFT_184376] or LACBIDRAFT_248281

6. L-2-Aminoadipate-6-semialdehyde:NAD(P)+ 6-oxidoreductase, EC 1.2.1.31
   L-Aminoadipate_adenylate + Holo-Lys2 ⇌ H(+) + AMP + alpha-Aminoadipoyl-S-acyl enzyme  (intracellular)
   Genes: LbLYS1 [LACBIDRAFT_184376] or LACBIDRAFT_248281

7. N6-(L-1,3-Dicarboxypropyl)-L-lysine:NADP+ oxidoreductase, EC 1.5.1.10, 1.5.1.9
   H2O + L-saccharopine + NADP(+) ⇌ H(+) + allysine zwitterion + NADPH + L-glutamate  (intracellular)
   Genes: LACBIDRAFT_241294

8. L-2-aminoadipate:2-oxoglutarate aminotransferase, EC 2.6.1.39
   2-oxoglutarate + L-2-aminoadipate ⇌ 2-oxoadipate(2-) + L-glutamate  (intracellular)
   Genes: LACBIDRAFT_311755

9. (1R,2S)-1-hydroxybutane-1,2,4-tricarboxylate:NAD+ oxidoreductase (decarboxylating), EC 1.1.1.286, 1.1.1.87
   NAD(+) + (1R,2S)-homoisocitrate ⇌ NADH(2-) + CO(2) + 2-oxoadipate(2-)  (intracellular)
   Genes: LACBIDRAFT_229977

10. N6-(L-1,3-Dicarboxypropyl)-L-lysine:NAD+ oxidoreductase (L-lysine-forming), EC 1.5.1.7
   H2O + L-saccharopine + NAD(+) ⇌ H(+) + NADH(2-) + 2-oxoglutarate + L-lysinium(1+)  (intracellular)
   Genes: LACBIDRAFT_228788 or LACBIDRAFT_241294

11. acetyl-CoA:2-oxoglutarate C-acetyltransferase (thioester-hydrolysing, carboxymethyl forming), EC 2.3.3.14, 4.1.3.21
   H2O + 2-oxoglutarate + acetyl-CoA(4-) ⇌ H(+) + (2R)-homocitrate + CoA  (intracellular)
   Genes: LACBIDRAFT_291144

12. 2-Hydroxybutane-1,2,4-tricarboxylate hydro-lyase, EC 4.2.1.114, 4.2.1.36, 4.2.1.79
   H2O + but-1-ene-1,2,4-tricarboxylate ⇌ (2R)-homocitrate  (intracellular)
   Genes: LACBIDRAFT_189452 or LACBIDRAFT_243371

13. L-2-aminoadipate-6-semialdehyde:NAD(P)+ 6-oxidoreductase, EC 1.2.1.31
   H(+) + L-2-aminoadipate + ATP ⇌ diphosphate(3-) + L-Aminoadipate_adenylate  (intracellular)
   Genes: LbLYS1 [LACBIDRAFT_184376] or LACBIDRAFT_248281

14. Homoisocitrate hydro-lyase, EC 4.2.1.114, 4.2.1.36
   H2O + but-1-ene-1,2,4-tricarboxylate ⇌ (1R,2S)-homoisocitrate  (intracellular)
   Genes: LACBIDRAFT_184939

Subsystem: Lysine biosynthesis